UDP-4-deoxy-4-formamido-beta-L-arabinose biosynthesis in Chania multitudinisentens RB-25

Class: Nucleotide-sugar biosynthesis. Proteins placed by automatic annotation (unreviewed entries).

Sub-pathway: UDP-4-deoxy-4-formamido-beta-L-arabinose from UDP-alpha-D-glucuronate
Step 1 of 3: UDP-glucuronic acid oxidase (UDP-4-keto-hexauronic acid decarboxylating) (EC 1.1.1.305); UDP-4-amino-4-deoxy-L-arabinose formyltransferase (EC 2.1.2.13). Genes: arnA (Z042_26220, A0A0D4ZXT5)
  UDP-alpha-D-glucuronate + NAD(+) = UDP-beta-L-threo-pentopyranos-4-ulose + CO2 + NADH [RHEA:24702]
  UDP-4-amino-4-deoxy-beta-L-arabinose + (6R)-10-formyltetrahydrofolate = UDP-4-deoxy-4-formamido-beta-L-arabinose + (6S)-5,6,7,8-tetrahydrofolate + H(+) [RHEA:24706]
Step 2 of 3: UDP-4-amino-4-deoxy-L-arabinose aminotransferase (EC 2.6.1.87). Genes: arnB (Z042_24125, W0LF29)
  UDP-4-amino-4-deoxy-beta-L-arabinose + 2-oxoglutarate = UDP-beta-L-threo-pentopyranos-4-ulose + L-glutamate [RHEA:24710]
